# Insect hormone biosynthesis - Leptinotarsa decemlineata (Colorado potato beetle)
KEGG pathway ldc00981
Organism: Leptinotarsa decemlineata (Colorado potato beetle) (Eukaryotes > Animals > Insects > Coleoptera)
Genes are placed on KEGG's reference pathway by orthology. The organism may not use every step.
Class: Metabolism > Metabolism of terpenoids and polyketides

## Juvenile hormone biosynthesis, insects, farnesyl-PP => juvenile hormone III (module M01047, complete in this genome)
Step 1: trans,trans-Farnesyl diphosphate => (2E,6E)-Farnesol. trans,trans-Farnesyl diphosphate + 2 H2O <=> (2E,6E)-Farnesol + 2 Orthophosphate (R08144, EC 3.1.3.-). Catalysed by farnesyl diphosphate phosphatase: 111501868, 111511044, 111512464, 111512465, 111512909.
Step 2: (2E,6E)-Farnesol => 2-trans,6-trans-Farnesal. (2E,6E)-Farnesol + NADP+ <=> 2-trans,6-trans-Farnesal + NADPH + H+ (R03264, EC 1.1.1.216). Catalysed by NADP+-dependent farnesol dehydrogenase: 111503170, 111504362, 111507350, 111509870, 111509872, 111511142, 111516013, 111516792.
Step 3: 2-trans,6-trans-Farnesal => Farnesoic acid. 2-trans,6-trans-Farnesal + NAD+ + H2O <=> Farnesoic acid + NADH + H+ (R08146, EC 1.2.1.3). Catalysed by aldehyde dehydrogenase (NAD+): 111506486, Aldh (111508485), 111509871.
Step 4: Farnesoic acid => Methyl farnesoate. Farnesoic acid + S-Adenosyl-L-methionine <=> Methyl farnesoate + S-Adenosyl-L-homocysteine (R08147, EC 2.1.1.325). Catalysed by juvenile hormone-III synthase: Tcjhamt (111502064), 111506333, 111507224, 111509625, 111509627, 111512549.
Step 5: Methyl farnesoate => Juvenile hormone III. Methyl farnesoate + [Reduced NADPH---hemoprotein reductase] + Oxygen <=> Juvenile hormone III + [Oxidized NADPH---hemoprotein reductase] + H2O (R08148, EC 1.14.14.127). Catalysed by methyl farnesoate epoxidase / farnesoate epoxidase: 111504976.
Step 6: From the product of step 3: Farnesoic acid => Juvenile hormone III acid. Farnesoic acid + [Reduced NADPH---hemoprotein reductase] + Oxygen <=> Juvenile hormone III acid + [Oxidized NADPH---hemoprotein reductase] + H2O (R10925, EC 1.14.14.128). Catalysed by methyl farnesoate epoxidase / farnesoate epoxidase: 111504976.
Step 7: Juvenile hormone III acid => Juvenile hormone III. Juvenile hormone III acid + S-Adenosyl-L-methionine <=> Juvenile hormone III + S-Adenosyl-L-homocysteine (R08151, EC 2.1.1.325). Catalysed by juvenile hormone-III synthase: Tcjhamt, 111506333, 111507224, 111509625, 111509627, 111512549.

## Molting hormone biosynthesis, insects, 2,22,25-trideoxyecdysone => ecdysone => 20-hydroxyecdysone (module M01013, complete in this genome)
Step 1: 2,22,25-Trideoxyecdysone <=> 2,22-Dideoxyecdysone (R08133, EC 1.14.-.-). Catalysed by ecdysteroid 25-hydroxylase: 111506757, phtm (111509664).
Step 2: 2,22-Dideoxyecdysone => 2-Deoxyecdysone. 2,22-Dideoxyecdysone + Oxygen + 2 Reduced adrenal ferredoxin + 2 H+ <=> 2-Deoxyecdysone + 2 Oxidized adrenal ferredoxin + H2O (R08134, EC 1.14.15.44). Catalysed by 3-dehydro-2,22-dideoxyecdysone 22-hydroxylase: 111505902, 111516498, 111516700.
Step 3: 2-Deoxyecdysone <=> Ecdysone (R08135, EC 1.14.-.-). Catalysed by ecdysteroid 2-hydroxylase: sad (111508711).
Step 4: Ecdysone => 20-Hydroxyecdysone. Ecdysone + Reduced acceptor + Oxygen <=> 20-Hydroxyecdysone + Acceptor + H2O (R02374, EC 1.14.99.22). Catalysed by ecdysone 20-monooxygenase: shd (111509668).

## Further reactions
  Juvenile hormone III => Juvenile hormone III acid. Juvenile hormone III + H2O <=> Juvenile hormone III acid + Methanol (R08149, EC 3.1.1.59). Catalysed by juvenile-hormone esterase: 111503335, 111503338.
  Juvenile hormone III acid => (10S)-Juvenile hormone III acid diol. Juvenile hormone III acid + H2O <=> (10S)-Juvenile hormone III acid diol (R08152). Catalysed by juvenile hormone epoxide hydrolase: 111507310, 111508770.
  Juvenile hormone III => (10S)-Juvenile hormone III diol. Juvenile hormone III + H2O <=> (10S)-Juvenile hormone III diol (R08153). Catalysed by juvenile hormone epoxide hydrolase: 111507310, 111508770.
  (10S)-Juvenile hormone III diol => (10S)-Juvenile hormone III acid diol. (10S)-Juvenile hormone III diol + H2O <=> (10S)-Juvenile hormone III acid diol + Methanol (R08150, EC 3.1.1.59). Catalysed by juvenile-hormone esterase: 111503335, 111503338.
  20-Hydroxyecdysone <=> 20,26-Dihydroxyecdysone (R08143, EC 1.14.-.-). Catalysed by 26-hydroxylase: Cyp18a1 (111506755).
  7-Dehydrocholesterol <=> 14alpha-Hydroxy-5beta-cholest-7-ene-3,6-dione (R08132). Catalysed by cytochrome P450 family 307 subfamily A: 111511268, 111512369.
  14alpha-Hydroxy-5beta-cholest-7-ene-3,6-dione <=> 2,22-Dideoxy-3-dehydroecdysone (R08136, EC 1.14.-.-). Catalysed by ecdysteroid 25-hydroxylase: 111506757, phtm.
  2,22-Dideoxy-3-dehydroecdysone => 3-Dehydro-2-deoxyecdysone. 2,22-Dideoxy-3-dehydroecdysone + Oxygen + 2 Reduced adrenal ferredoxin + 2 H+ <=> 3-Dehydro-2-deoxyecdysone + 2 Oxidized adrenal ferredoxin + H2O (R08138, EC 1.14.15.44). Catalysed by 3-dehydro-2,22-dideoxyecdysone 22-hydroxylase: 111505902, 111516498, 111516700.
  3-Dehydro-2-deoxyecdysone <=> 3-Dehydroecdysone (R08139, EC 1.14.-.-). Catalysed by ecdysteroid 2-hydroxylase: sad.

## Modules complete in this genome
  Molting hormone biosynthesis, insects, 2,22,25-trideoxyecdysone => ecdysone => 20-hydroxyecdysone (M01013)
  Juvenile hormone biosynthesis, insects, farnesyl-PP => juvenile hormone III (M01047)
